Asparagine biosynthesis in Croceibacter atlanticus HTCC2559

Genome GCF_000196315.1 (Bacteroidota); 1 of 2 orthologous groups present.

- AsnB, Asparagine synthetase B (glutamine-hydrolyzing) (COG0367; EC 6.3.5.4): CA2559_RS06820 (WP_013187120.1, 562 aa), CA2559_RS12845 (WP_013188344.1, 597 aa)
  L-aspartate + L-glutamine + ATP + H2O = L-asparagine + L-glutamate + AMP + diphosphate + H(+)
Not found in this genome: AsnA (COG2502)
